FMN biosynthesis in Rathayibacter tanaceti

Class: Cofactor biosynthesis. Proteins placed by automatic annotation (unreviewed entries).

Sub-pathway: FMN from riboflavin (ATP route)
Step 1 of 1: riboflavin kinase (EC 2.7.1.26); FAD synthase (EC 2.7.7.2). Genes: ribF (ACH61_02330, A0A166HGI7)
  riboflavin + ATP = FMN + ADP + H(+) [RHEA:14357]
  FMN + ATP + H(+) = FAD + diphosphate [RHEA:17237]
